EMBL GEMs Cytophaga aurantiaca DSM 3654: Valine, leucine, and isoleucine metabolism
Organism: Cytophaga aurantiaca DSM 3654
17 reactions and 11 genes.
The model file names no subsystems; reactions are grouped by the subsystem or pathway that their identifiers have in BiGG, VMH, KEGG or MetaCyc, so a group may be only a fragment of its pathway.

1. 3-hydroxyisobutyryl-CoA hydrolase, EC 3.1.2.4
   H2O + (S)-3-Hydroxyisobutyryl-CoA => Coenzyme A + H+ + 3-Hydroxy-2-methylpropanoate  (cytosol)

2. Acetolactate synthase, EC 2.2.1.6
   H+ + 2 Pyruvate => (S)-2-Acetolactate + CO2  (cytosol)

3. Ketol-acid reductoisomerase (2,3-dihydroxy-3-methylbutanoate), EC 1.1.1.86
   (R)-2,3-Dihydroxy-3-methylbutanoate + Nicotinamide adenine dinucleotide phosphate <=> (S)-2-Acetolactate + H+ + Nicotinamide adenine dinucleotide phosphate - reduced  (cytosol)
   Genes: WP_018343231.1

4. Acyl CoA dehydrogenase  isobutyryl CoA, EC 1.3.99.2
   O2 + 2 Isobutyryl-CoA => 2 H2O + 2 2-Methylprop-2-enoyl-CoA  (cytosol)
   Genes: WP_018341465.1 or WP_018341678.1

5. Dihydroxy-acid dehydratase (2,3-dihydroxy-3-methylbutanoate), EC 4.2.1.9
   (R)-2,3-Dihydroxy-3-methylbutanoate => 3-Methyl-2-oxobutanoate + H2O  (cytosol)
   Genes: WP_018341549.1

6. 2-isopropylmalate synthase, EC 2.3.3.13
   3-Methyl-2-oxobutanoate + Acetyl-CoA + H2O => 3-Carboxy-3-hydroxy-4-methylpentanoate + Coenzyme A + H+  (cytosol)
   Genes: WP_018341553.1

7. 2-isopropylmalate hydratase, EC 4.2.1.33
   2-Isopropylmaleate + H2O <=> 3-Carboxy-3-hydroxy-4-methylpentanoate  (cytosol)
   Genes: WP_018341552.1 or (WP_018341551.1 and WP_018341552.1)

8. Valine transaminase, EC 2.6.1.6
   2-Oxoglutarate + L-Valine <=> 3-Methyl-2-oxobutanoate + L-Glutamate  (cytosol)
   Genes: WP_018344677.1

9. Isoleucine transaminase, EC 2.6.1.42
   2-Oxoglutarate + L-Isoleucine <=> (S)-3-Methyl-2-oxopentanoate + L-Glutamate  (cytosol)
   Genes: WP_018344677.1

10. Leucine transaminase, EC 2.6.1.67
   2-Oxoglutarate + L-Leucine <=> 4-Methyl-2-oxopentanoate + L-Glutamate  (cytosol)
   Genes: WP_018344677.1

11. 3-isopropylmalate dehydrogenase, EC 1.1.1.85
   3-Carboxy-2-hydroxy-4-methylpentanoate + Nicotinamide adenine dinucleotide => 3-Carboxy-4-methyl-2-oxopentanoate + H+ + Nicotinamide adenine dinucleotide - reduced  (cytosol)
   Genes: WP_018343631.1 or WP_033417390.1

12. 2-Oxo-4-methyl-3-carboxypentanoate decarboxylation, EC 1.1.1.85
   3-Carboxy-4-methyl-2-oxopentanoate + H+ => 4-Methyl-2-oxopentanoate + CO2  (cytosol)
   Genes: none (spontaneous)

13. 3-isopropylmalate dehydratase, EC 4.2.1.33
   3-Carboxy-2-hydroxy-4-methylpentanoate <=> 2-Isopropylmaleate + H2O  (cytosol)
   Genes: WP_018341552.1 or (WP_018341551.1 and WP_018341552.1)

14. L-threonine deaminase, EC 4.3.1.19
   L-Threonine => 2-Oxobutanoate + Ammonium  (cytosol)
   Genes: WP_018343133.1

15. 2-aceto-2-hydroxybutanoate synthase, EC 2.2.1.6
   2-Oxobutanoate + H+ + Pyruvate => (S)-2-Aceto-2-hydroxybutanoate + CO2  (cytosol)

16. Ketol-acid reductoisomerase (2-Acetolactate), EC 1.1.1.86
   (S)-2-Aceto-2-hydroxybutanoate + H+ + Nicotinamide adenine dinucleotide phosphate - reduced <=> (R)-2,3-Dihydroxy-3-methylpentanoate + Nicotinamide adenine dinucleotide phosphate  (cytosol)
   Genes: WP_018343231.1

17. Dihydroxy-acid dehydratase (2,3-dihydroxy-3-methylpentanoate), EC 4.2.1.9
   (R)-2,3-Dihydroxy-3-methylpentanoate => (S)-3-Methyl-2-oxopentanoate + H2O  (cytosol)
   Genes: WP_018341549.1